Subunit: DCAF8L2
Organism: Homo sapiens

Predicted complexes listed under this subunit:
1. KCNN4, DCAF8L2 [hu.MAP3]
2. DCAF8L2, ACAD11 [hu.MAP3]
3. KCNN4, TCL1B, DCAF8L2, ACAD11 [hu.MAP3]